# Vitamin B6 metabolism - Colletotrichum destructivum
KEGG pathway cdet00750
Organism: Colletotrichum destructivum (Eukaryotes > Fungi > Ascomycetes > Sordariomycetes)
The steps and any description are KEGG's general ones. This genome's genes are matched to them by orthology.
Class: Metabolism > Metabolism of cofactors and vitamins

Reactions
* 2-Oxo-3-hydroxy-4-phosphobutanoate <=> O-Phospho-4-hydroxy-L-threonine. O-Phospho-4-hydroxy-L-threonine + 2-Oxoglutarate <=> 2-Oxo-3-hydroxy-4-phosphobutanoate + L-Glutamate (R05085, EC 2.6.1.52). Catalysed by phosphoserine aminotransferase: CDEST_14077 (87950577).
* Pyridoxine phosphate => Pyridoxal phosphate. Pyridoxine phosphate + Oxygen <=> Hydrogen peroxide + Pyridoxal phosphate (R00278, EC 1.4.3.5). Catalysed by pyridoxamine 5'-phosphate oxidase: CDEST_08503 (87945006).
* D-Ribose 5-phosphate + D-Glyceraldehyde 3-phosphate + L-Glutamine => Pyridoxal phosphate. D-Ribose 5-phosphate + D-Glyceraldehyde 3-phosphate + L-Glutamine <=> Pyridoxal phosphate + L-Glutamate + 3 H2O + Orthophosphate (R10089, EC 4.3.3.6). Catalysed by pyridoxal 5'-phosphate synthase pdxS subunit: CDEST_03986 (87940489); pyridoxal 5'-phosphate synthase pdxT subunit: CDEST_03985 (87940488).
* O-Phospho-4-hydroxy-L-threonine => 4-Hydroxy-L-threonine. O-Phospho-4-hydroxy-L-threonine + H2O <=> 4-Hydroxy-L-threonine + Orthophosphate (R05086, EC 4.2.3.1). Catalysed by threonine synthase: CDEST_06908 (87943411).
* Pyridoxine <=> Pyridoxal. Pyridoxine + NADP+ <=> Pyridoxal + NADPH + H+ (R01708, EC 1.1.1.65). Catalysed by pyridoxine 4-dehydrogenase: CDEST_09939 (87946441).
* Pyridoxal => Pyridoxal phosphate. ATP + Pyridoxal <=> ADP + Pyridoxal phosphate (R00174, EC 2.7.1.35). Catalysed by pyridoxine kinase: CDEST_02835 (87939338).
* Pyridoxine <=> Pyridoxal. Pyridoxine + Oxygen <=> Pyridoxal + Hydrogen peroxide (R01711, EC 1.4.3.5). Catalysed by pyridoxamine 5'-phosphate oxidase: CDEST_08503.
* Pyridoxine => Pyridoxine phosphate. ATP + Pyridoxine <=> ADP + Pyridoxine phosphate (R01909, EC 2.7.1.35). Catalysed by pyridoxine kinase: CDEST_02835.
* Pyridoxamine phosphate => Pyridoxal phosphate. Pyridoxamine phosphate + H2O + Oxygen <=> Pyridoxal phosphate + Ammonia + Hydrogen peroxide (R00277, EC 1.4.3.5). Catalysed by pyridoxamine 5'-phosphate oxidase: CDEST_08503.
* Pyridoxamine <=> Pyridoxal. Pyridoxamine + H2O + Oxygen <=> Pyridoxal + Ammonia + Hydrogen peroxide (R01710, EC 1.4.3.5). Catalysed by pyridoxamine 5'-phosphate oxidase: CDEST_08503.
* Pyridoxamine => Pyridoxamine phosphate. ATP + Pyridoxamine <=> ADP + Pyridoxamine phosphate (R02493, EC 2.7.1.35). Catalysed by pyridoxine kinase: CDEST_02835.

Modules complete in this genome
* Pyridoxal phosphate biosynthesis, R5P + glyceraldehyde-3P + glutamine => pyridoxal-P (M00916)
